Organism: Frondihabitans australicus. Proteins placed by automatic annotation (unreviewed entries).

Sub-pathway: L-homoserine from L-aspartate
Step 1 of 3: aspartate kinase (EC 2.7.2.4). Genes: C8E83_0227 (A0A495IAW6)
  L-aspartate + ATP = 4-phospho-L-aspartate + ADP [RHEA:23776]
Step 2 of 3: aspartate-semialdehyde dehydrogenase (EC 1.2.1.11). Genes: asd (C8E83_0228, A0A495IBV4)
  L-aspartate 4-semialdehyde + phosphate + NADP(+) = 4-phospho-L-aspartate + NADPH + H(+) [RHEA:24284]
Step 3 of 3: homoserine dehydrogenase (EC 1.1.1.3). Genes: C8E83_0888 (A0A495IEK4)
  L-homoserine + NAD(+) = L-aspartate 4-semialdehyde + NADH + H(+) [RHEA:15757]
  L-homoserine + NADP(+) = L-aspartate 4-semialdehyde + NADPH + H(+) [RHEA:15761]

Sub-pathway: O-acetyl-L-homoserine from L-homoserine
Step 1 of 1: homoserine O-acetyltransferase (EC 2.3.1.31). Genes: metXA (C8E83_0840, A0A495ICL0)
  L-homoserine + acetyl-CoA = O-acetyl-L-homoserine + CoA [RHEA:13701]

Pathway: L-methionine biosynthesis via de novo pathway (amino-acid biosynthesis) in Frondihabitans australicus.
